Organism: Teladorsagia circumcincta. Proteins placed by automatic annotation (unreviewed entries).

Member: tRNA (guanine(46)-N(7))-methyltransferase (EC 2.1.1.33). Genes: TELCIR_18655 (A0A2G9TPE3)
  guanosine(46) in tRNA + S-adenosyl-L-methionine = N(7)-methylguanosine(46) in tRNA + S-adenosyl-L-homocysteine [RHEA:42708]

Pathway: N(7)-methylguanine-tRNA biosynthesis (trna modification) in Teladorsagia circumcincta.
